Methylglyoxal degradation in Kiloniella spongiae

Class: Secondary metabolite metabolism. Proteins placed by automatic annotation (unreviewed entries).

Sub-pathway: (R)-lactate from methylglyoxal
Step 1 of 2: lactoylglutathione lyase (EC 4.4.1.5). Genes: WH96_04305 (A0A0H2MZ18)
  (R)-S-lactoylglutathione = methylglyoxal + glutathione [RHEA:19069]
Step 2 of 2: hydroxyacylglutathione hydrolase (EC 3.1.2.6). Genes: gloB (WH96_02450, A0A0H2MJJ4)
  an S-(2-hydroxyacyl)glutathione + H2O = a 2-hydroxy carboxylate + glutathione + H(+) [RHEA:21864]
